Fructose and mannose metabolism in Lactobacillus kitasatonis
Subsystem of Lactobacillus_kitasatonis_MAG_01_testmultiplegenomes (TheMEMOLab/SalmonMicrobialGenomeAtlas_SMGA), a genome-scale metabolic model of Lactobacillus kitasatonis. It holds 9 reactions and 7 genes.
The model file names no subsystems; reactions are grouped by the subsystem or pathway that their identifiers have in BiGG, VMH, KEGG or MetaCyc, so a group may be only a fragment of its pathway.

- ATP + D-Fructose 1-phosphate → H+ + ADP + D-Fructose 1,6-bisphosphate in the cytosol. ATP D fructose 1 phosphate 6 phosphotransferase (EC 2.7.1.56), encoded by Lactobacillus_kitasatonis_MAG_01__testmultiplegenomes.RAST.CDS.108.
- L-Rhamnose ⇌ L-Rhamnulose in the cytosol. L Rhamnose ketol isomerase (EC 5.3.1.14), encoded by Lactobacillus_kitasatonis_MAG_01__testmultiplegenomes.RAST.CDS.930.
- ATP + L-Rhamnulose → H+ + ADP + L-Rhamnulose 1-phosphate in the cytosol. ATP L rhamnulose 1 phosphotransferase (EC 2.7.1.5), encoded by Lactobacillus_kitasatonis_MAG_01__testmultiplegenomes.RAST.CDS.928.
- L-Rhamnulose 1-phosphate ⇌ Dihydroxyacetone phosphate + L-Lactaldehyde in the cytosol. L Rhamnulose 1 phosphate lactaldehyde lyase (EC 4.1.2.19), encoded by Lactobacillus_kitasatonis_MAG_01__testmultiplegenomes.RAST.CDS.931.
- D-Fructose 1-phosphate ⇌ Dihydroxyacetone phosphate + D-Glyceraldehyde in the cytosol. D Fructose 1 phosphate D glyceraldehyde 3 phosphate lyase (EC 4.1.2.13), encoded by Lactobacillus_kitasatonis_MAG_01__testmultiplegenomes.RAST.CDS.1997.
- beta-L-Rhamnose ⇌ L-Rhamnulose in the cytosol. L Rhamnose ketol isomerase (EC 5.3.1.14), encoded by Lactobacillus_kitasatonis_MAG_01__testmultiplegenomes.RAST.CDS.930.
- alpha-L-Rhamnose ⇌ L-Rhamnulose in the cytosol. L Rhamnose ketol isomerase (EC 5.3.1.14), encoded by Lactobacillus_kitasatonis_MAG_01__testmultiplegenomes.RAST.CDS.930.
- Nicotinamide adenine dinucleotide + D-Sorbitol 6-phosphate ⇌ H+ + Nicotinamide adenine dinucleotide - reduced + D-Fructose 6-phosphate in the cytosol. D sorbitol 6 phosphate NAD 2 oxidoreductase (EC 1.1.1.140), encoded by Lactobacillus_kitasatonis_MAG_01__testmultiplegenomes.RAST.CDS.875.
- L Sorbose + nprsphis ⇌ srbL1p + phis in the cytosol. Protein Npai phosphohistidine sugar Npai phosphotransferase (EC 2.7.1.69), encoded by Lactobacillus_kitasatonis_MAG_01__testmultiplegenomes.RAST.CDS.2189.

Genes: Lactobacillus_kitasatonis_MAG_01__testmultiplegenomes.RAST.CDS.108, Lactobacillus_kitasatonis_MAG_01__testmultiplegenomes.RAST.CDS.931, Lactobacillus_kitasatonis_MAG_01__testmultiplegenomes.RAST.CDS.930, Lactobacillus_kitasatonis_MAG_01__testmultiplegenomes.RAST.CDS.1997, Lactobacillus_kitasatonis_MAG_01__testmultiplegenomes.RAST.CDS.928, Lactobacillus_kitasatonis_MAG_01__testmultiplegenomes.RAST.CDS.875, Lactobacillus_kitasatonis_MAG_01__testmultiplegenomes.RAST.CDS.2189